Organism: Zea mays CML247
Source: MaizeGDB_E2P2_CML247 E2P2 pathway table (computationally predicted pathway/genome database)

Reactions in order:
1. Cd2+ [in] + ATP [in] + H2O [in] => Cd2+ [out] + ADP [in] + phosphate [in] + H+ [in] (EC 7.2.2.21)
   enzyme: Cd(2+)-exporting ATPase, encoded by Zm00023ab098170, Zm00023ab098180, Zm00023ab233060, Zm00023ab312520

Genes (4): Zm00023ab098170, Zm00023ab098180, Zm00023ab233060, Zm00023ab312520

The pathway described above is: cadmium transport I

Identifier: PWY-6213
Pathway class: Transport
Evidence in the reference record: experimental
References: PMID 15013746

Summary (from the reference record of this pathway):
Note: The existence of this pathway has been computationally predicted in more than one plant species. The set of predicted target species can be identified by clicking on the computer icon in the upper right corner of the pathway page and reading the CURATOR11 references. Preliminary reviews by PMN curators, based on various criteria, indicate that the pathway might be relevant in the predicted target species. Nevertheless, experimental evidence to support the existence of this pathway in these species was not found through a literature scan. Summary from MetaCyc: Heavy metal transporters are involved acquisition and compartmentation, metal absorption and detoxication. In food crops and economically important plants the excess accumulation of heavy metals is a severe problem and affects yields. On the other hand plants are used to remove excess metal contamination from soils in a process called bioremediation [PMID 15013746]. This pathway describes the transporter involved in the transport of Cd2+.
